FMN biosynthesis in Ramlibacter henchirensis

Class: Cofactor biosynthesis. Proteins placed by automatic annotation (unreviewed entries).

Sub-pathway: FMN from riboflavin (ATP route)
Step 1 of 1: riboflavin kinase (EC 2.7.1.26); FAD synthase (EC 2.7.7.2). Genes: EZ313_12570 (A0A4Z0C701)
  riboflavin + ATP = FMN + ADP + H(+) [RHEA:14357]
  FMN + ATP + H(+) = FAD + diphosphate [RHEA:17237]
